L-cysteine biosynthesis in Paracellulophaga baltica

Class: Amino-acid biosynthesis. Proteins placed by automatic annotation (unreviewed entries).

Sub-pathway: L-cysteine from L-serine
Step 2 of 2: cysteine synthase (EC 2.5.1.47). Genes: SAMN04487992_104168 (A0A1G7G738)
  O-acetyl-L-serine + hydrogen sulfide = L-cysteine + acetate [RHEA:14829]
